Organism: Oryza glaberrima
Source: OglaberrimaCyc enzyme list, placed on PMN pathways by enzyme name (computationally predicted pathway/genome database)

Reaction steps:
1. protoheme + 3 dioxygen + 6 reduced ferredoxin [iron-sulfur] cluster + 8 H+ => biliverdin-IX-α + Fe2+ + carbon monoxide + 6 oxidized ferredoxin [iron-sulfur] cluster + 3 H2O (EC 1.14.15.20)
   enzyme: heme oxygenase, encoded by ORGLA03G0190000, ORGLA06G0167600
2. biliverdin-IX-α + 2 reduced ferredoxin [iron-sulfur] cluster + 2 H+ => (3Z)-phytochromobilin + 2 oxidized ferredoxin [iron-sulfur] cluster (EC 1.3.7.4)
   enzyme: phytochromobilin:ferredoxin oxidoreductase, encoded by ORGLA01G0377400
3. (3Z)-phytochromobilin => (3E)-phytochromobilin (EC 5.2.1)
   no enzyme is linked to this step in the database

Genes (3): ORGLA03G0190000, ORGLA06G0167600, ORGLA01G0377400

This is the pathway phytochromobilin biosynthesis

Identifier: PWY-7170
Pathway class: Cofactor, Carrier, and Vitamin Biosynthesis
Linked pathways: protoheme -> heme b biosynthesis I (aerobic)
Evidence in the reference record: experimental
References: PMID 16428602

Summary (from the reference record of this pathway):
Phytochromes are photoreceptors that respond to red and far-red light in photosynthetic organisms. Phytochromes are dimeric proteins with each monomer covalently attached with a bilin chromophore [PMID 16387836, 20534495]. The plant bilin chromophore (3E)-phytochromobilin is synthesized from heme in the chloroplast. The assembly of phytochrome occurs in the cytoplasm. The committed step in phytochromobilin biosynthesis is catalyzed by heme oxygenase (HO). Although HOs with other regiospecificities were known from bacteria and insects, the Arabidopsis HOs were shown to only produce biliverdin (BV) IXalpha isomer from heme [PMID 19860740]. BV is subsequently reduced in plants to (3Z)- and (3E)-phytochromobilin [PMID 7744741]. It's not clear whether the isomerization of (3Z) to (3E)-phytochromobilin is enzyme catalyzed or spontaneous. Different BV reductases with unique double bond specificities found in different organisms divert BV to distinct end products, such as bilirubin in mammals, phycocyanobilin and phycoerythrobilin in cyanobacteria and red algae, and phytochromobilin in plants and green algae [PMID 11283349].
